Dafachronic acid biosynthesis in Vanessa tameamea

Class: Steroid hormone biosynthesis. Proteins placed by automatic annotation (unreviewed entries).

Member: cholesterol 7-desaturase (EC 1.14.19.21). Genes: Nvd (A0A8B8HEB3)
  cholesterol + NADPH + O2 + H(+) = 7-dehydrocholesterol + NADP(+) + 2 H2O [RHEA:45024]
  cholesterol + NADH + O2 + H(+) = 7-dehydrocholesterol + NAD(+) + 2 H2O [RHEA:51644]
